A KEGG organism pathway
Organism: Pseudogulbenkiania sp. NH8B (Prokaryotes > Bacteria > Betaproteobacteria > Pseudogulbenkiania)
Genes are placed on KEGG's reference pathway by orthology. The organism may not use every step.

## Reaction sequence 1 (genes listed for only part of it)
1) Pyruvate => (R)-2-Methylmalate. Reaction R07399. No gene is listed for this step.
2) (R)-2-Methylmalate <=> 2-Methylmaleate. (R)-2-Methylmalate <=> 2-Methylmaleate + H2O (R03896, EC 4.2.1.35). Catalysed by 3-isopropylmalate/(R)-2-methylmalate dehydratase large subunit: NH8B_1490; 3-isopropylmalate/(R)-2-methylmalate dehydratase small subunit: NH8B_1492.
3) 2-Methylmaleate <=> D-erythro-3-Methylmalate. 2-Methylmaleate + H2O <=> D-erythro-3-Methylmalate (R03898, EC 4.2.1.35). Catalysed by 3-isopropylmalate/(R)-2-methylmalate dehydratase large subunit: NH8B_1490; 3-isopropylmalate/(R)-2-methylmalate dehydratase small subunit: NH8B_1492.
4) D-erythro-3-Methylmalate <=> 2-Oxobutanoate. 2-Oxobutanoate + CO2 + NADH + H+ <=> D-erythro-3-Methylmalate + NAD+ (R00994, EC 1.1.1.85). Catalysed by 3-isopropylmalate dehydrogenase: NH8B_1493.

## Further reactions
  Pyruvate => Parapyruvate. Parapyruvate <=> 2 Pyruvate (R00008, EC 4.1.3.17). Catalysed by 4-hydroxy-4-methyl-2-oxoglutarate aldolase: NH8B_2723.
  Pyruvate => (S)-2-Acetolactate. (S)-2-Acetolactate + CO2 <=> 2 Pyruvate (R00226, EC 2.2.1.6). Catalysed by acetolactate synthase I/II/III large subunit: NH8B_3853, NH8B_1850; acetolactate synthase I/III small subunit: NH8B_3852.
  Itaconate <=> Itaconyl-CoA. ATP + Itaconate + CoA <=> ADP + Orthophosphate + Itaconyl-CoA (R02404, EC 6.2.1.5). Catalysed by succinyl-CoA synthetase alpha subunit: NH8B_1016; succinyl-CoA synthetase beta subunit: NH8B_1015.

Name of this pathway: C5-Branched dibasic acid metabolism - Pseudogulbenkiania sp. NH8B
KEGG pathway pse00660
Class: Metabolism > Carbohydrate metabolism
